Fatty acid biosynthesis in Castor canadensis

Class: Lipid metabolism. Proteins placed by automatic annotation (unreviewed entries).

Member: 3-hydroxyacyl-[acyl-carrier-protein] dehydratase (EC 4.2.1.59); 3-oxoacyl-[acyl-carrier-protein] reductase (EC 1.1.1.100); beta-ketoacyl-[acyl-carrier-protein] synthase I (EC 2.3.1.41); [acyl-carrier-protein] S-malonyltransferase (EC 2.3.1.39); enoyl-[acyl-carrier-protein] reductase (NADPH, Re-specific) (EC 1.3.1.39); enoyl-[acyl-carrier-protein] reductase (EC 1.3.1.104); oleoyl-[acyl-carrier-protein] hydrolase (EC 3.1.2.14); [acyl-carrier-protein] S-acetyltransferase (EC 2.3.1.38). Genes: Fasn (A0A8B7WI96)
  a (3R)-hydroxyacyl-[ACP] = a (2E)-enoyl-[ACP] + H2O [RHEA:13097]
  (3R)-hydroxydecanoyl-[ACP] = (2E)-decenoyl-[ACP] + H2O [RHEA:41860]
  a (3R)-hydroxyacyl-[ACP] + NADP(+) = a 3-oxoacyl-[ACP] + NADPH + H(+) [RHEA:17397]
  a fatty acyl-[ACP] + malonyl-[ACP] + H(+) = a 3-oxoacyl-[ACP] + holo-[ACP] + CO2 [RHEA:22836]
  holo-[ACP] + malonyl-CoA = malonyl-[ACP] + CoA [RHEA:41792]
  dodecanoyl-[ACP] + malonyl-[ACP] + H(+) = 3-oxotetradecanoyl-[ACP] + holo-[ACP] + CO2 [RHEA:41884]
  octanoyl-[ACP] + malonyl-[ACP] + H(+) = 3-oxodecanoyl-[ACP] + holo-[ACP] + CO2 [RHEA:41852]
  tetradecanoyl-[ACP] + malonyl-[ACP] + H(+) = 3-oxohexadecanoyl-[ACP] + holo-[ACP] + CO2 [RHEA:41900]
  hexanoyl-[ACP] + malonyl-[ACP] + H(+) = 3-oxooctanoyl-[ACP] + holo-[ACP] + CO2 [RHEA:41836]
  decanoyl-[ACP] + malonyl-[ACP] + H(+) = 3-oxododecanoyl-[ACP] + holo-[ACP] + CO2 [RHEA:41868]
  butanoyl-[ACP] + malonyl-[ACP] + H(+) = 3-oxohexanoyl-[ACP] + holo-[ACP] + CO2 [RHEA:41820]
  a 2,3-saturated acyl-[ACP] + NADP(+) = a (2E)-enoyl-[ACP] + NADPH + H(+) [RHEA:22564]
  (3R)-hydroxyhexadecanoyl-[ACP] = (2E)-hexadecenoyl-[ACP] + H2O [RHEA:41908]
  3-oxohexadecanoyl-[ACP] + NADPH + H(+) = (3R)-hydroxyhexadecanoyl-[ACP] + NADP(+) [RHEA:41904]
  (3R)-hydroxydodecanoyl-[ACP] = (2E)-dodecenoyl-[ACP] + H2O [RHEA:41876]
  (2E)-butenoyl-[ACP] + NADPH + H(+) = butanoyl-[ACP] + NADP(+) [RHEA:41812]
  (3R)-hydroxyhexanoyl-[ACP] = (2E)-hexenoyl-[ACP] + H2O [RHEA:41828]
  3-oxodecanoyl-[ACP] + NADPH + H(+) = (3R)-hydroxydecanoyl-[ACP] + NADP(+) [RHEA:41856]
  3-oxobutanoyl-[ACP] + NADPH + H(+) = (3R)-hydroxybutanoyl-[ACP] + NADP(+) [RHEA:41804]
  (3R)-hydroxybutanoyl-[ACP] = (2E)-butenoyl-[ACP] + H2O [RHEA:41808]
  (3R)-hydroxyoctanoyl-[ACP] = (2E)-octenoyl-[ACP] + H2O [RHEA:41844]
  3-oxohexanoyl-[ACP] + NADPH + H(+) = (3R)-hydroxyhexanoyl-[ACP] + NADP(+) [RHEA:41824]
  hexadecanoyl-[ACP] + malonyl-[ACP] + H(+) = 3-oxooctadecanoyl-[ACP] + holo-[ACP] + CO2 [RHEA:41916]
  (3R)-hydroxytetradecanoyl-[ACP] = (2E)-tetradecenoyl-[ACP] + H2O [RHEA:41892]
  3-oxooctanoyl-[ACP] + NADPH + H(+) = (3R)-hydroxyoctanoyl-[ACP] + NADP(+) [RHEA:41840]
  (2E)-tetradecenoyl-[ACP] + NADPH + H(+) = tetradecanoyl-[ACP] + NADP(+) [RHEA:41896]
  acetyl-[ACP] + malonyl-[ACP] + H(+) = 3-oxobutanoyl-[ACP] + holo-[ACP] + CO2 [RHEA:41800]
  3-oxotetradecanoyl-[ACP] + NADPH + H(+) = (3R)-hydroxytetradecanoyl-[ACP] + NADP(+) [RHEA:41888]
  3-oxododecanoyl-[ACP] + NADPH + H(+) = (3R)-hydroxydodecanoyl-[ACP] + NADP(+) [RHEA:41872]
  (2E)-octenoyl-[ACP] + NADPH + H(+) = octanoyl-[ACP] + NADP(+) [RHEA:41848]
  (3R)-hydroxyoctadecanoyl-[ACP] = (2E)-octadecenoyl-[ACP] + H2O [RHEA:41924]
  (2E)-decenoyl-[ACP] + NADPH + H(+) = decanoyl-[ACP] + NADP(+) [RHEA:41864]
  (2E)-dodecenoyl-[ACP] + NADPH + H(+) = dodecanoyl-[ACP] + NADP(+) [RHEA:41880]
  (2E)-octadecenoyl-[ACP] + NADPH + H(+) = octadecanoyl-[ACP] + NADP(+) [RHEA:41928]
  tetradecanoyl-[ACP] + H2O = tetradecanoate + holo-[ACP] + H(+) [RHEA:30123]
  (2E)-hexenoyl-[ACP] + NADPH + H(+) = hexanoyl-[ACP] + NADP(+) [RHEA:41832]
  (2E)-hexadecenoyl-[ACP] + NADPH + H(+) = hexadecanoyl-[ACP] + NADP(+) [RHEA:41912]
  3-oxooctadecanoyl-[ACP] + NADPH + H(+) = (3R)-hydroxyoctadecanoyl-[ACP] + NADP(+) [RHEA:41920]
  hexadecanoyl-[ACP] + H2O = hexadecanoate + holo-[ACP] + H(+) [RHEA:41932]
  holo-[ACP] + acetyl-CoA = acetyl-[ACP] + CoA [RHEA:41788]
Member: beta-ketoacyl-[acyl-carrier-protein] synthase I (EC 2.3.1.41). Genes: Oxsm (A0A250Y1F4)
  a fatty acyl-[ACP] + malonyl-[ACP] + H(+) = a 3-oxoacyl-[ACP] + holo-[ACP] + CO2 [RHEA:22836]
  tetradecanoyl-[ACP] + malonyl-[ACP] + H(+) = 3-oxohexadecanoyl-[ACP] + holo-[ACP] + CO2 [RHEA:41900]
  decanoyl-[ACP] + malonyl-[ACP] + H(+) = 3-oxododecanoyl-[ACP] + holo-[ACP] + CO2 [RHEA:41868]
  hexanoyl-[ACP] + malonyl-[ACP] + H(+) = 3-oxooctanoyl-[ACP] + holo-[ACP] + CO2 [RHEA:41836]
  octanoyl-[ACP] + malonyl-[ACP] + H(+) = 3-oxodecanoyl-[ACP] + holo-[ACP] + CO2 [RHEA:41852]
  dodecanoyl-[ACP] + malonyl-[ACP] + H(+) = 3-oxotetradecanoyl-[ACP] + holo-[ACP] + CO2 [RHEA:41884]
  butanoyl-[ACP] + malonyl-[ACP] + H(+) = 3-oxohexanoyl-[ACP] + holo-[ACP] + CO2 [RHEA:41820]
Member: very-long-chain 3-oxoacyl-CoA synthase (EC 2.3.1.199). Genes: Elovl7 (A0A8B7WI47), Elovl4 (A0A8C0WGK2)
  a very-long-chain acyl-CoA + malonyl-CoA + H(+) = a very-long-chain 3-oxoacyl-CoA + CO2 + CoA [RHEA:32727]
Member: [acyl-carrier-protein] S-malonyltransferase (EC 2.3.1.39). Genes: Mcat (A0A8B7VFH7)
  holo-[ACP] + malonyl-CoA = malonyl-[ACP] + CoA [RHEA:41792]
Member: very-long-chain (3R)-3-hydroxyacyl-CoA dehydratase (EC 4.2.1.134). Genes: Hacd4 (A0A250YCW1), Hacd1 (A0A8B7VYA1), Hacd2 (A0A8B7WDQ9)
  a very-long-chain (3R)-3-hydroxyacyl-CoA = a very-long-chain (2E)-enoyl-CoA + H2O [RHEA:45812]
  (3R)-hydroxyhexadecanoyl-CoA = (2E)-hexadecenoyl-CoA + H2O [RHEA:39159]
Other members. Genes: Hacd3 (A0A8B7VAN0), Elovl6 (A0AC58JY79), Elovl1 (A0AC58N4B0)
